Phenylalanine, tyrosine and tryptophan biosynthesis - Vagococcus xieshaowenii
KEGG pathway vac00400
Organism: Vagococcus xieshaowenii (Prokaryotes > Bacteria > Bacilli > Vagococcus)
Projected from a reference pathway through KEGG orthologs, so not all of it need apply to this organism.
Only part of this genome's gene assignments is listed here.
Class: Metabolism > Amino acid metabolism

Shikimate pathway, phosphoenolpyruvate + erythrose-4P => chorismate (module M00022, partly present)
Step 1: Phosphoenolpyruvate + D-Erythrose 4-phosphate => 2-Dehydro-3-deoxy-D-arabino-heptonate 7-phosphate. Phosphoenolpyruvate + D-Erythrose 4-phosphate + H2O <=> 2-Dehydro-3-deoxy-D-arabino-heptonate 7-phosphate + Orthophosphate (R01826, EC 2.5.1.54). Catalysed by 3-deoxy-7-phosphoheptulonate synthase: aroF (E4Z98_03735).
Step 2: 2-Dehydro-3-deoxy-D-arabino-heptonate 7-phosphate => 3-Dehydroquinate. Reaction R03083.
Step 3: 3-Dehydroquinate <=> 3-Dehydroshikimate. 3-Dehydroquinate <=> 3-Dehydroshikimate + H2O (R03084, EC 4.2.1.10). Catalysed by 3-dehydroquinate dehydratase I: aroD (E4Z98_04600).
Step 4: 3-Dehydroshikimate <=> Shikimate. Reaction R02413.
Step 5: Shikimate => Shikimate 3-phosphate. Reaction R02412.
Step 6: Shikimate 3-phosphate <=> 5-O-(1-Carboxyvinyl)-3-phosphoshikimate. Phosphoenolpyruvate + Shikimate 3-phosphate <=> Orthophosphate + 5-O-(1-Carboxyvinyl)-3-phosphoshikimate (R03460, EC 2.5.1.19). Catalysed by 3-phosphoshikimate 1-carboxyvinyltransferase: aroA (E4Z98_03750).
Step 7: 5-O-(1-Carboxyvinyl)-3-phosphoshikimate => Chorismate. 5-O-(1-Carboxyvinyl)-3-phosphoshikimate <=> Chorismate + Orthophosphate (R01714, EC 4.2.3.5). Catalysed by chorismate synthase: aroC (E4Z98_03745).
